Pathway: Cell cycle - Caulobacter - Rhodovulum sp. P5
KEGG pathway rhc04112
Organism: Rhodovulum sp. P5 (Prokaryotes > Bacteria > Alphaproteobacteria > Rhodovulum)
Projected from a reference pathway through KEGG orthologs, so not all of it need apply to this organism.
Class: Cellular Processes > Cell growth and death

Cell cycle progression of Caulobacter crescentus is implemented by an elaborate transcriptional regulatory network. During the life cycle, Caulobacter divides asymmetrically producing two distinct cell types with specialized development programs. The sessile stalked cell immediately initiates a new round of division cycle, whereas the motile swarmer cell remains in the G1 phase for a defined interval before differentiating into the stalked cell and entering into the S phase. The division process is centered around three master regulator proteins, DnaA, GcrA, and CtrA. DnaA and GcrA together drive the synthesis of proteins needed to complete DNA replication. CtrA controls the transcription of a diverse group of genes, which are required for essential morphological, metabolic, and cell cycle events.

Interactions and regulation (reference wiring, genes placed by orthology)
RGUI_2239 [dnaA] induces expression of RGUI_1471 [gcrA] and RGUI_1843 [dnaB].
RGUI_1471 [gcrA] induces expression of RGUI_0164 [ctrA].
RGUI_1471 [gcrA] represses expression of RGUI_1843 [dnaB].
RGUI_0164 [ctrA] induces expression of RGUI_1891 [ftsQ], RGUI_1886 [ftsZ], RGUI_1890 [ftsA], RGUI_1899 [ftsW], RGUI_1898 [murG], RGUI_3273 [ccrM], RGUI_3249 [flp] and RGUI_1478 [pleD].
RGUI_3122 [cckA]/RGUI_3533 [cckA] activates RGUI_1010 [chpT] by phosphorylation.
RGUI_1010 [chpT] activates RGUI_0164 [ctrA] by phosphorylation.
RGUI_0017 [lon]/RGUI_1136 [lon] inhibits RGUI_3273 [ccrM].
The complex of RGUI_3642 [clpP] + RGUI_3643 [clpX] inhibits RGUI_0164 [ctrA].

Genes
RGUI_0017: putative ATP-dependent protease [K01338; EC 3.4.21.53]
RGUI_1136: ATP-dependent protease La Type I [K01338; EC 3.4.21.53]
RGUI_3642: ATP-dependent Clp protease proteolytic subunit [K01358; EC 3.4.21.92]
RGUI_2239: Chromosomal replication initiator protein DnaA [K02313]
RGUI_1843: Replicative DNA helicase [K02314; EC 5.6.2.3]
RGUI_1478: GGDEF domain protein [K02488; EC 2.7.7.65]
RGUI_1898: UDP-N-acetylglucosamine--N-acetylmuramyl-(pentapeptide) pyrophosphoryl-undecaprenol N-acetylglucosamine transferase [K02563; EC 2.4.1.227]
RGUI_3249: Flp pilus assembly protein, pilin Flp [K02651]
RGUI_1886: Cell division protein FtsZ [K03531]
RGUI_3643: ATP-dependent Clp protease ATP-binding subunit ClpX [K03544]
RGUI_1899: Cell division protein FtsW [K03588; EC 2.4.99.28]
RGUI_1891: Cell division protein FtsQ [K03589]
RGUI_1890: Cell division protein FtsA [K03590]
RGUI_1505: aspartyl protease family protein [K06985]
RGUI_0154: Membrane-associated zinc metalloprotease [K11749; EC 3.4.24.-]
RGUI_3273: Modification methylase [K13581; EC 2.1.1.72]
RGUI_1471: GcrA cell cycle regulator [K13583]
RGUI_0164: DNA-binding response regulator [K13584]
RGUI_3122: Sensory box histidine kinase/response regulator [K13587; EC 2.7.13.3]
RGUI_3533: sensory box histidine kinase/response regulator [K13587; EC 2.7.13.3]
RGUI_1010: Signal transduction histidine kinase [K13588]
